One subsystem of EMBL GEMs Siphonobacter aquaeclarae DSM 21668, a genome-scale metabolic model of Siphonobacter aquaeclarae DSM 21668: 3 reactions and 1 gene.
The model file names no subsystems; reactions are grouped by the subsystem or pathway that their identifiers have in BiGG, VMH, KEGG or MetaCyc, so a group may be only a fragment of its pathway.

- Decanoate (n-C10:0) + 3 H+ + Malonyl-CoA + 2 NADPH → CO2 + CoA + Dodecanoate (n-C12:0) + H2O + 2 NADP+ in the cytosol. Fatty acid synthase  n C120 (EC 2.3.1.85), no gene assigned.
- 3 H+ + Malonyl-CoA + 2 NADPH + Octadecanoate (n-C18:0) → CO2 + CoA + H2O + 2 NADP+ + Arachidic acid in the cytosol. FAS200, no gene assigned.
- H2O + Phosphatidyl 1D myo inositol → 1,2-Diacyl-sn-glycerol (dihexadecanoyl, n-C16:0) + H+ + 1D-myo-Inositol 1-phosphate in the cytosol. PLCD, encoded by WP_093197280.1.

Subsystem: Fatty Acid Metabolism